Lipoic acid metabolism - Methanobacterium alkalithermotolerans
KEGG pathway meme00785
Organism: Methanobacterium alkalithermotolerans (Prokaryotes > Archaea > Methanobacteriota > Methanobacterium)
Projected from a reference pathway through KEGG orthologs, so not all of it need apply to this organism.
Class: Metabolism > Metabolism of cofactors and vitamins

[Reactions]
* Enzyme N6-(dihydrolipoyl)lysine <=> Enzyme N6-(lipoyl)lysine. Enzyme N6-(dihydrolipoyl)lysine + NAD+ <=> Enzyme N6-(lipoyl)lysine + NADH + H+ (R07618, EC 1.8.1.4). Catalysed by dihydrolipoyl dehydrogenase: HYG87_07625.
* Dihydrolipoylprotein <=> Lipoylprotein. Dihydrolipoylprotein + NAD+ <=> Lipoylprotein + NADH + H+ (R03815, EC 1.8.1.4). Catalysed by dihydrolipoyl dehydrogenase: HYG87_07625.

[Modules complete in this genome]
* Pyruvate oxidation, pyruvate => acetyl-CoA (M00307)
